# Dph7
Organism: Mus musculus (translated from human by orthology)
Evidence: text mining, prediction, high-throughput screens or automatic expansion of pathway diagrams; not curated as such by hand
Identifier: Q9CYU6
Protein name: Diphthine methyltransferase

Text-mined or predicted regulation:
Transcription factors without a cited paper, each regulates transcription of Dph7: Ctcf [ENCODE-proximal, PAZAR, DoRothEA confidence D]; E2f4, Egr1, Ets1, Foxp1, Stat1, Tfap2c [PAZAR, DoRothEA confidence D]; Gabpa [ENCODE-proximal]; Nr2c2, Srebf2 [ReMap, DoRothEA confidence D]